EMBL GEMs Defluviimonas alba cai42: Nucleotide Salvage Pathway
Organism: Defluviimonas alba cai42
92 reactions and 51 genes.
The model file names no subsystems; reactions are grouped by the subsystem or pathway that their identifiers have in BiGG, VMH, KEGG or MetaCyc, so a group may be only a fragment of its pathway.

1. 2',3'-cyclic-nucleotide phosphodiesterase (UMP) (periplasm) (23PDE2pp), EC 3.1.4.16
   2',3'-Cyclic UMP + H2O => 3'-UMP + H+  (periplasm)
   Genes: WP_084739963.1

2. 3'-nucleotidase (UMP) (periplasm) (3NTD2pp), EC 3.1.3.6
   3'-UMP + H2O => Phosphate + Uridine  (periplasm)
   Genes: WP_084739963.1

3. 2',3'-cyclic-nucleotide phosphodiesterase (CMP) (periplasm) (23PDE4pp), EC 3.1.4.16
   2',3'-Cyclic CMP + H2O => 3'-cmp + H+  (periplasm)
   Genes: WP_084739963.1

4. 3'-nucleotidase (CMP) (periplasm) (3NTD4pp), EC 3.1.3.6
   3'-cmp + H2O => Cytidine + Phosphate  (periplasm)
   Genes: WP_084739963.1

5. 2',3'-cyclic-nucleotide phosphodiesterase (AMP) (periplasm) (23PDE7pp), EC 3.1.4.16
   2',3'-Cyclic AMP + H2O => 3'-AMP + H+  (periplasm)
   Genes: WP_084739963.1

6. 3'-nucleotidase (AMP) (periplasm) (3NTD7pp), EC 3.1.3.6
   3'-AMP + H2O => Adenosine + Phosphate  (periplasm)
   Genes: WP_084739963.1

7. 2',3'-cyclic-nucleotide phosphodiesterase (GMP) (periplasm) (23PDE9pp), EC 3.1.4.16
   2',3'-Cyclic GMP + H2O => 3'-GMP + H+  (periplasm)
   Genes: WP_084739963.1

8. 3'-nucleotidase (GMP) (periplasm) (3NTD9pp), EC 3.1.3.6
   3'-GMP + H2O => Guanosine + Phosphate  (periplasm)
   Genes: WP_084739963.1

9. Adenylate kinase (ADK1), EC 2.7.4.3
   AMP + ATP <=> 2 ADP  (cytosol)
   Genes: WP_066809271.1 or WP_066818066.1

10. Adentylate kinase (GTP) (ADK3), EC 2.7.4.4
   AMP + GTP <=> ADP + GDP  (cytosol)
   Genes: WP_066809271.1 or WP_066818066.1

11. AMP nucleosidase (AMPN), EC 3.2.2.4
   AMP + H2O => Adenine + Alpha-D-Ribose 5-phosphate  (cytosol)
   Genes: WP_066817022.1

12. Adenine phosphoribosyltransferase (ADPT), EC 2.4.2.8
   Adenine + 5-Phospho-alpha-D-ribose 1-diphosphate => AMP + Diphosphate  (cytosol)
   Genes: WP_066815334.1

13. Purine-nucleoside phosphorylase (Adenosine) (PUNP1), EC 2.4.2.1
   Adenosine + Phosphate <=> Adenine + Alpha-D-Ribose 1-phosphate  (cytosol)
   Genes: WP_066809589.1

14. Purine-nucleoside phosphorylase (Deoxyadenosine) (PUNP2), EC 2.4.2.1
   Deoxyadenosine + Phosphate <=> 2-Deoxy-D-ribose 1-phosphate + Adenine  (cytosol)
   Genes: WP_066809589.1

15. Deoxyuridine phosphorylase (DURIPP), EC 2.4.2.4
   Deoxyuridine + Phosphate <=> 2-Deoxy-D-ribose 1-phosphate + Uracil  (cytosol)
   Genes: WP_066809589.1

16. Purine-nucleoside phosphorylase (Deoxyguanosine) (PUNP4), EC 2.4.2.4
   Deoxyguanosine + Phosphate <=> 2-Deoxy-D-ribose 1-phosphate + Guanine  (cytosol)
   Genes: WP_066809589.1

17. Purine-nucleoside phosphorylase (Deoxyinosine) (PUNP6), EC 2.4.2.4
   Deoxyinosine + Phosphate <=> 2-Deoxy-D-ribose 1-phosphate + Hypoxanthine  (cytosol)
   Genes: WP_066809589.1

18. Hypoxanthine dehydrogenase (HXAND), EC 1.17.1.4
   H2O + Hypoxanthine + Nicotinamide adenine dinucleotide => H+ + Nicotinamide adenine dinucleotide - reduced + Xanthine  (cytosol)
   Genes: WP_084739487.1

19. Purine-nucleoside phosphorylase (Xanthosine) (PUNP7), EC 2.4.2.1
   Phosphate + Xanthosine <=> Alpha-D-Ribose 1-phosphate + Xanthine  (cytosol)
   Genes: WP_066809589.1

20. Purine-nucleoside phosphorylase (Guanosine) (PUNP3), EC 2.4.2.15
   Guanosine + Phosphate <=> Guanine + Alpha-D-Ribose 1-phosphate  (cytosol)
   Genes: WP_066809589.1

21. Guanine deaminase (GUAD), EC 3.5.4.3
   Guanine + H+ + H2O => Ammonium + Xanthine  (cytosol)
   Genes: WP_066811421.1

22. Xanthine dehydrogenase (XAND), EC 1.17.1.4
   H2O + Nicotinamide adenine dinucleotide + Xanthine => H+ + Nicotinamide adenine dinucleotide - reduced + Urate  (cytosol)
   Genes: WP_066815767.1 or WP_084739487.1

23. Xanthine phosphoribosyltransferase (XPPT), EC 2.4.2.8
   5-Phospho-alpha-D-ribose 1-diphosphate + Xanthine => Diphosphate + Xanthosine 5'-phosphate  (cytosol)
   Genes: WP_066811836.1

24. 5'-nucleotidase (XMP) (NTD10), EC 3.1.3.5
   H2O + Xanthosine 5'-phosphate => Phosphate + Xanthosine  (cytosol)
   Genes: WP_084739963.1

25. Xanthosine hydrolase (XTSNH), EC 3.2.2.1
   H2O + Xanthosine => D-Ribose + Xanthine  (cytosol)
   Genes: WP_066812130.1

26. Guanine phosphoribosyltransferase (GUAPRT), EC 2.4.2.8
   Guanine + 5-Phospho-alpha-D-ribose 1-diphosphate => GMP + Diphosphate  (cytosol)
   Genes: WP_066811836.1 or WP_066818446.1

27. Guanylate kinase (GMP:ATP) (GK1), EC 2.7.4.8
   ATP + GMP <=> ADP + GDP  (cytosol)
   Genes: WP_066818317.1

28. 5'-nucleotidase (GMP) (NTD9), EC 3.1.3.5
   GMP + H2O => Guanosine + Phosphate  (cytosol)
   Genes: WP_084739963.1

29. Purine-nucleoside phosphorylase (Inosine) (PUNP5), EC 2.4.2.15
   Inosine + Phosphate <=> Hypoxanthine + Alpha-D-Ribose 1-phosphate  (cytosol)
   Genes: WP_066809589.1

30. Hypoxanthine phosphoribosyltransferase (Hypoxanthine) (HXPRT), EC 2.4.2.8
   Hypoxanthine + 5-Phospho-alpha-D-ribose 1-diphosphate => IMP + Diphosphate  (cytosol)
   Genes: WP_066811836.1 or WP_066818446.1

31. Dihydrouracil dehydrogenase (NAD) (DURADx), EC 1.3.1.1
   5,6-dihydrouracil + Nicotinamide adenine dinucleotide <=> H+ + Nicotinamide adenine dinucleotide - reduced + Uracil  (cytosol)
   Genes: WP_066817962.1 and WP_084739882.1

32. Uracil phosphoribosyltransferase (UPPRT), EC 2.4.2.9
   5-Phospho-alpha-D-ribose 1-diphosphate + Uracil => Diphosphate + UMP  (cytosol)
   Genes: WP_066815285.1

33. 5'-nucleotidase (UMP) (NTD2), EC 3.1.3.5
   H2O + UMP => Phosphate + Uridine  (cytosol)
   Genes: WP_084739963.1

34. UMP kinase (UMPK), EC 2.7.4.4
   ATP + UMP <=> ADP + UDP  (cytosol)
   Genes: WP_066812732.1

35. ATP amine hydrolysis (spontaneous) (ATPHs), EC 3.5.4.18
   ATP + H+ + H2O => ITP + Ammonium  (cytosol)
   Genes: none (spontaneous)

36. Adentylate kinase (ITP) (ADK4)
   AMP + ITP <=> ADP + IDP  (cytosol)
   Genes: WP_066809271.1 or WP_066818066.1

37. Nucleoside-triphosphatase (ITP) (NTP10), EC 3.6.1.5
   H2O + ITP => H+ + IDP + Phosphate  (cytosol)
   Genes: WP_066817496.1

38. Nucleoside triphosphate pyrophosphorylase (itp) (NTPP9), EC 3.6.1.8
   H2O + ITP => H+ + IMP + Diphosphate  (cytosol)
   Genes: WP_066817400.1

39. Cytosine deaminase (CSND), EC 3.5.4.1
   Cytosine + H+ + H2O => Ammonium + Uracil  (cytosol)
   Genes: WP_066818550.1

40. Diguanylate cyclase (DGUNC)
   2 GTP => 2 Diphosphate + Cyclic diguanosine monophosphate  (cytosol)
   Genes: WP_066808637.1 or WP_066811971.1 or WP_066814082.1 or WP_066815785.1 or WP_066815787.1 or WP_066817499.1 or WP_066818233.1 or WP_066818749.1 or WP_066818835.1 or WP_084739414.1

41. GTP amine hydrolysis (spontaneous) (GTPHs)
   GTP + H+ + H2O => Ammonium + XTP  (cytosol)
   Genes: none (spontaneous)

42. Nucleoside triphosphate pyrophosphorylase (xtp) (NTPP11), EC 3.6.1.66
   H2O + XTP => H+ + Diphosphate + Xanthosine 5'-phosphate  (cytosol)
   Genes: WP_066817400.1

43. Linear diguanylate phosphodiesterase (LDGUNPD)
   H2O + 5-Phosphoguanylyl(3->5)guanosine => 2 GMP + H+  (cytosol)

44. Nucleoside-diphosphate kinase (ATP:GDP) (NDPK1), EC 2.7.4.6
   ATP + GDP <=> ADP + GTP  (cytosol)
   Genes: WP_066809271.1 or WP_066813652.1

45. Nucleoside-diphosphate kinase (ATP:UDP) (NDPK2), EC 2.7.4.6
   ATP + UDP <=> ADP + UTP  (cytosol)
   Genes: WP_066809271.1 or WP_066813652.1

46. Nucleoside triphosphate pyrophosphorylase (utp) (NTPP8), EC 3.6.1.8
   H2O + UTP => H+ + Diphosphate + UMP  (cytosol)
   Genes: WP_066818278.1

47. Nicotinate-nucleotide adenylyltransferase (NNATr), EC 2.7.7.18
   ATP + H+ + Nicotinate D-ribonucleotide <=> Deamino-NAD+ + Diphosphate  (cytosol)
   Genes: WP_066818062.1

48. 5'-nucleotidase (CMP) (NTD4), EC 3.1.3.91
   CMP + H2O => Cytidine + Phosphate  (cytosol)
   Genes: WP_084739963.1

49. Cytidine deaminase (CYTD), EC 3.5.4.5
   Cytidine + H+ + H2O => Ammonium + Uridine  (cytosol)
   Genes: WP_066815288.1

50. 5'-nucleotidase (AMP) (NTD7), EC 3.1.3.5
   AMP + H2O => Adenosine + Phosphate  (cytosol)
   Genes: WP_084739963.1

51. Adenosine deaminase (ADA), EC 3.5.4.4
   Adenosine + H+ + H2O => Inosine + Ammonium  (cytosol)
   Genes: WP_066815286.1

52. Inosine hydrolase (INSH), EC 3.2.2.8
   H2O + Inosine => Hypoxanthine + D-Ribose  (cytosol)
   Genes: WP_066812130.1

53. Adenosine kinase (ADNK1), EC 2.7.1.74
   Adenosine + ATP => ADP + AMP + H+  (cytosol)
   Genes: WP_066809271.1

54. Nucleoside-triphosphatase (GTP) (NTP3), EC 3.6.5.6
   GTP + H2O => GDP + H+ + Phosphate  (cytosol)
   Genes: WP_066817496.1

55. Nucleoside triphosphate pyrophosphorylase (gtp) (NTPP2), EC 3.6.1.8
   GTP + H2O => GMP + H+ + Diphosphate  (cytosol)
   Genes: WP_066812788.1 or WP_066817271.1 or WP_066818278.1

56. Nucleoside triphosphate pyrophosphorylase (atp) (NTPP6), EC 3.6.1.8
   ATP + H2O => AMP + H+ + Diphosphate  (cytosol)
   Genes: WP_066818278.1

57. Ribonucleoside-diphosphate reductase (ADP) (RNDR1), EC 1.17.4.1
   ADP + Reduced thioredoxin => DADP + H2O + Oxidized thioredoxin  (cytosol)
   Genes: WP_066809683.1 or WP_066811847.1 or WP_066814285.1 or WP_066817312.1

58. Deoxyadenylate kinase (DADK), EC 2.7.4.3
   ATP + DAMP <=> ADP + DADP  (cytosol)
   Genes: WP_066809271.1 or WP_066817445.1 or WP_066818066.1

59. Nucleoside-diphosphate kinase (ATP:dADP) (NDPK8), EC 2.7.4.6
   ATP + DADP <=> ADP + DATP  (cytosol)
   Genes: WP_066809271.1 or WP_066813652.1

60. Nucleoside triphosphate pyrophosphorylase (datp) (NTPP5), EC 3.6.1.19
   DATP + H2O => DAMP + H+ + Diphosphate  (cytosol)
   Genes: WP_066818278.1

61. 5'-nucleotidase (dAMP) (NTD6), EC 3.1.3.89
   DAMP + H2O => Deoxyadenosine + Phosphate  (cytosol)
   Genes: WP_084739963.1

62. Deoxyadenosine deaminase (DADA), EC 3.5.4.4
   Deoxyadenosine + H+ + H2O => Deoxyinosine + Ammonium  (cytosol)
   Genes: WP_066815286.1

63. Ribonucleoside-diphosphate reductase (ADP) (glutaredoxin) (RNDR1b)
   ADP + Glutaredoxin (reduced) => DADP + Glutaredoxin (oxidized) + H2O  (cytosol)
   Genes: WP_066809814.1 and WP_066817485.1 and WP_084739981.1

64. Ribonucleoside-diphosphate reductase (GDP) (RNDR2), EC 1.17.4.1
   GDP + Reduced thioredoxin => DGDP + H2O + Oxidized thioredoxin  (cytosol)
   Genes: WP_066809683.1 or WP_066811847.1 or WP_066814285.1 or WP_066817312.1 or (WP_066809814.1 and WP_084739981.1)

65. Deoxyguanylate kinase (dGMP:ATP) (DGK1), EC 2.7.4.8
   ATP + DGMP <=> ADP + DGDP  (cytosol)
   Genes: WP_066818317.1

66. Nucleoside-diphosphate kinase (ATP:dGDP) (NDPK5), EC 2.7.4.6
   ATP + DGDP <=> ADP + DGTP  (cytosol)
   Genes: WP_066809271.1 or WP_066813652.1

67. Nucleoside triphosphate pyrophosphorylase (dgtp) (NTPP1), EC 3.6.1.19
   DGTP + H2O => DGMP + H+ + Diphosphate  (cytosol)
   Genes: WP_066812788.1 or WP_066817271.1 or WP_066818278.1

68. 5'-nucleotidase (dGMP) (NTD8), EC 3.1.3.89
   DGMP + H2O => Deoxyguanosine + Phosphate  (cytosol)
   Genes: WP_084739963.1

69. Nucleoside triphosphate tripolyhydrolase (NTPTP1), EC 3.1.5.1
   DGTP + H2O => Deoxyguanosine + Inorganic triphosphate  (cytosol)
   Genes: WP_066813720.1

70. Ribonucleoside-diphosphate reductase (GDP) (glutaredoxin) (RNDR2b)
   GDP + Glutaredoxin (reduced) => DGDP + Glutaredoxin (oxidized) + H2O  (cytosol)
   Genes: WP_066809814.1 and WP_066817485.1 and WP_084739981.1

71. Ribonucleoside-diphosphate reductase (UDP) (RNDR4), EC 1.17.4.1
   Reduced thioredoxin + UDP => DUDP + H2O + Oxidized thioredoxin  (cytosol)
   Genes: WP_066809683.1 or WP_066811847.1 or WP_066814285.1 or WP_066817312.1

72. Nucleoside-diphosphate kinase (ATP:dUDP) (NDPK6), EC 2.7.4.6
   ATP + DUDP <=> ADP + DUTP  (cytosol)
   Genes: WP_066809271.1 or WP_066813652.1

73. DUTP diphosphatase (DUTPDP), EC 3.6.1.23
   DUTP + H2O => DUMP + H+ + Diphosphate  (cytosol)
   Genes: WP_066809644.1

74. 5'-nucleotidase (dUMP) (NTD1), EC 3.1.3.89
   DUMP + H2O => Deoxyuridine + Phosphate  (cytosol)
   Genes: WP_084739963.1

75. Deoxyuridine kinase (ATP:Deoxyuridine) (DURIK1), EC 2.7.1.21
   ATP + Deoxyuridine => ADP + DUMP + H+  (cytosol)
   Genes: WP_066811030.1

76. Thymidylate synthase (TMDS), EC 2.1.1.45
   DUMP + 5,10-Methylenetetrahydrofolate => 7,8-Dihydrofolate + DTMP  (cytosol)
   Genes: WP_066812046.1

77. DTMP kinase (DTMPK), EC 2.7.4.9
   ATP + DTMP <=> ADP + DTDP  (cytosol)
   Genes: WP_066813938.1

78. Nucleoside-diphosphate kinase (ATP:dTDP) (NDPK4), EC 2.7.4.6
   ATP + DTDP <=> ADP + DTTP  (cytosol)
   Genes: WP_066809271.1 or WP_066813652.1

79. Nucleoside triphosphate pyrophosphorylase (dttp) (NTPP7), EC 3.6.1.19
   DTTP + H2O => DTMP + H+ + Diphosphate  (cytosol)
   Genes: WP_066818278.1

80. 5'-nucleotidase (dTMP) (NTD5), EC 3.1.3.89
   DTMP + H2O => Phosphate + Thymidine  (cytosol)
   Genes: WP_084739963.1

81. Thymidine kinase (ATP:thymidine) (TMDK1), EC 2.7.1.21
   ATP + Thymidine => ADP + DTMP + H+  (cytosol)
   Genes: WP_066811030.1

82. Uridylate kinase (dUMP) (URIDK2r), EC 2.7.4.9
   ATP + DUMP <=> ADP + DUDP  (cytosol)
   Genes: WP_066812732.1

83. Ribonucleoside-diphosphate reductase (UDP) (glutaredoxin) (RNDR4b)
   Glutaredoxin (reduced) + UDP => DUDP + Glutaredoxin (oxidized) + H2O  (cytosol)
   Genes: WP_066809814.1 and WP_066817485.1 and WP_084739981.1

84. Deoxycytidine deaminase (DCYTD), EC 3.5.4.5
   Deoxycytidine + H+ + H2O => Deoxyuridine + Ammonium  (cytosol)
   Genes: WP_066815288.1

85. Nucleoside-diphosphate kinase (ATP:CDP) (NDPK3), EC 2.7.4.6
   ATP + CDP <=> ADP + CTP  (cytosol)
   Genes: WP_066809271.1 or WP_066813652.1

86. Nucleoside-triphosphatase (CTP) (NTP5), EC 3.6.1.5
   CTP + H2O => CDP + H+ + Phosphate  (cytosol)
   Genes: WP_066817496.1

87. Ribonucleoside-diphosphate reductase (CDP) (RNDR3), EC 1.17.4.1
   CDP + Reduced thioredoxin => DCDP + H2O + Oxidized thioredoxin  (cytosol)
   Genes: WP_066809683.1 or WP_066811847.1 or WP_066814285.1 or WP_066817312.1 or (WP_066809814.1 and WP_084739981.1)

88. Nucleoside-diphosphate kinase (ATP:dCDP) (NDPK7), EC 2.7.4.6
   ATP + DCDP <=> ADP + DCTP  (cytosol)
   Genes: WP_066809271.1 or WP_066813652.1

89. Nucleoside triphosphate pyrophosphorylase (dctp) (NTPP3), EC 3.6.1.65
   DCTP + H2O => DCMP + H+ + Diphosphate  (cytosol)
   Genes: WP_066817271.1 or WP_066818278.1 or WP_066818441.1

90. 5'-nucleotidase (dCMP) (NTD3), EC 3.1.3.89
   DCMP + H2O => Deoxycytidine + Phosphate  (cytosol)
   Genes: WP_084739963.1

91. Ribonucleoside-diphosphate reductase (CDP) (glutaredoxin) (RNDR3b)
   CDP + Glutaredoxin (reduced) => DCDP + Glutaredoxin (oxidized) + H2O  (cytosol)
   Genes: WP_066809814.1 and WP_066817485.1 and WP_084739981.1

92. Nucleoside triphosphate pyrophosphorylase (ctp) (NTPP4), EC 3.6.1.8
   CTP + H2O => CMP + H+ + Diphosphate  (cytosol)
   Genes: WP_066817271.1 or WP_066818278.1 or WP_066818441.1

Genes: WP_084739963.1, WP_066815286.1, WP_066809271.1, WP_066818066.1, WP_066815334.1, WP_066817022.1, WP_066818550.1, WP_066815288.1, WP_066817445.1, WP_066818317.1, WP_066808637.1, WP_066811971.1, WP_066814082.1, WP_066815785.1, WP_066815787.1, WP_066817499.1, WP_066818233.1, WP_066818749.1, WP_066818835.1, WP_084739414.1, WP_066813938.1, WP_066817962.1, WP_084739882.1, WP_066811030.1, WP_066809589.1, WP_066809644.1, WP_066811421.1, WP_066811836.1, WP_066818446.1, WP_084739487.1, WP_066812130.1, WP_066813652.1, WP_066818062.1, WP_066817496.1, WP_066812788.1, WP_066817271.1, WP_066818278.1, WP_066817400.1, WP_066818441.1, WP_066813720.1, WP_066809683.1, WP_066811847.1, WP_066814285.1, WP_066817312.1, WP_066809814.1, WP_066817485.1, WP_084739981.1, WP_066812046.1, WP_066812732.1, WP_066815285.1, WP_066815767.1